# Solute transport > carrier-mediated transport > MFS superfamily > SP family > inositol transporter (INT)

Organism: Prasinoderma coloniale
Source: MapMan bin assignment (PLAZA 5.0)

Genes assigned to this bin (1):
- PRCOL_00002819

Identifier: 24.2.2.1.3
Parent bin: Solute transport > carrier-mediated transport > MFS superfamily > SP family
